1D-myo-inositol hexakisphosphate biosynthesis V (from Ins(1,3,4)P3)

Organism: Zea mays CML322
Source: MaizeGDB_E2P2_CML322 E2P2 pathway table (computationally predicted pathway/genome database)

Identifier: PWY-6554
Synonyms: phytate biosynthesis
Pathway class: Phytate Biosynthesis
Linked pathways: phytate -> inositol diphosphates biosynthesis
Evidence in the reference record: computational

Summary (from the reference record of this pathway):
Summary from MetaCyc: General Background 1D-myo-inositol 1,2,3,4,5,6-hexakisphosphate (phytate, phytic acid) is one of the most prevalent forms of phosphorylated inositols in the eukaryotic cell, with a total concentration of 15-100 μM [PMID 3426614, 1684044, 8435066]. It's cellular distribution is not completely known - some of it is soluble, some is "wall-papered" around membranes, while some is bound to proteins [PMID 9838040]. In plant seeds, large amount of phytate are complexed with cations and deposited as globular inclusions in membrane-bound storage bodies [PMID 15700415]. The compound has been proposed to have a number of signaling roles, including regulation of insulin exocytosis [PMID 9114007], regulation of nuclear mRNA export [PMID 10390371, 10683435], binding of the clathrin assembly proteins AP2 and AP3 [PMID 1849645, 1371119], inhibition of clathrin cage assembly [PMID 7814377, 7829485], and inhibition of serine and threonine protein phosphatases that are thought to regulate L-type Ca2+ channels [PMID 9334307]. About This Pathway In plant cells phytate serves as a storage form of myo-inositol, phosphate and mineral nutrients for utilization during seed germination and seedling growth. It is deposited within single-membrane storage organelles referred to as protein bodies and is usually present as mixed complexes with different cations, including K+, Mg2+, Ca2+, Fe2+, and Zn2+, known as phytin [PMID 11590064, 8744268]. Although phytin only makes up about 1% of the seed weight, it may contain up to 80% of the total seed phosphorus [PMID 15700415]. Phytate is also present in other plant tissues and organs such as pollen, roots, tuber and turions in smaller quantities [PMID 14568069]. One phytate biosynthetic pathway found in plants proceeds from D-myo-inositol (1,4,5)-trisphosphate (produced by phospholipase C) as described in 1D-myo-inositol hexakisphosphate biosynthesis I (from Ins(1,4,5)P3) by a series of successive phosphorylations carried out by only two enzymes. A second, indirect pathway, has been suggested to occur via D-myo-inositol (1,3,4)-trisphosphate. The pathway is indirect because D-myo-inositol (1,3,4)-trisphosphate itself is produced from D-myo-inositol (1,4,5)-trisphosphate (see D-myo-inositol (1,3,4)-trisphosphate biosynthesis). However, once formed, D-myo-inositol (1,3,4)-trisphosphate can be phosphorylated by inositol-tetrakisphosphate 1-kinase [multifunctional] (AT5G16760.1), an enzyme that does not recognize D-myo-inositol (1,4,5)-trisphosphate as substrate [PMID 14568069]. The products of AT5G16760.1 are then phosphorylated further by the same enzymes used in 1D-myo-inositol hexakisphosphate biosynthesis I (from Ins(1,4,5)P3).

Reactions in order:
1. D-myo-inositol (1,3,4)-trisphosphate + ATP => H+ + D-myo-inositol (1,3,4,6)-tetrakisphosphate + ADP (EC 2.7.1.159; 2.7.1.133-RXN)
   no enzyme is linked to this step in the database
2. D-myo-inositol (1,3,4,6)-tetrakisphosphate + ATP => H+ + D-myo-inositol 1,3,4,5,6-pentakisphosphate + ADP (EC 2.7.1.140; 2.7.1.140-RXN)
   enzyme: inositol-tetrakisphosphate 5-kinase, encoded by Zm00025ab252230, Zm00025ab400110
3. D-myo-inositol (1,3,4)-trisphosphate + ATP => H+ + D-myo-inositol (1,3,4,5)-tetrakisphosphate + ADP (EC 2.7.1.159; 2.7.1.139-RXN)
   enzyme: inositol-1,3,4-trisphosphate 5/6-kinase, encoded by Zm00025ab025600, Zm00025ab026460, Zm00025ab057380, Zm00025ab223870, Zm00025ab250690, Zm00025ab330620, Zm00025ab414730
4. D-myo-inositol (1,3,4,5)-tetrakisphosphate + ATP => H+ + D-myo-inositol 1,3,4,5,6-pentakisphosphate + ADP (EC 2.7.1.151; RXN-7184)
   enzyme: inositol-polyphosphate multikinase, encoded by Zm00025ab252230, Zm00025ab400110
5. ATP + D-myo-inositol 1,3,4,5,6-pentakisphosphate => ADP + phytate + H+ (EC 2.7.1.158; RXN-7163)
   enzyme: inositol-pentakisphosphate 2-kinase, encoded by Zm00025ab069190, Zm00025ab450240
   follows step 2

Genes (11): Zm00025ab252230, Zm00025ab400110, Zm00025ab025600, Zm00025ab026460, Zm00025ab057380, Zm00025ab223870, Zm00025ab250690, Zm00025ab330620, Zm00025ab414730, Zm00025ab069190, Zm00025ab450240
